Lanosterol biosynthesis in Trichoderma simmonsii

Class: Terpene metabolism. Proteins placed by automatic annotation (unreviewed entries).

Sub-pathway: lanosterol from farnesyl diphosphate
Step 1 of 3: squalene synthase (EC 2.5.1.21). Genes: H0G86_004494 (A0A8G0PHZ7)
  2 (2E,6E)-farnesyl diphosphate + NADPH + H(+) = squalene + 2 diphosphate + NADP(+) [RHEA:32295]
  2 (2E,6E)-farnesyl diphosphate + NADH + H(+) = squalene + 2 diphosphate + NAD(+) [RHEA:32299]
Step 2 of 3: squalene monooxygenase (EC 1.14.14.17). Genes: erg1 (H0G86_000575, A0A8G0L2Y6)
  squalene + reduced [NADPH--hemoprotein reductase] + O2 = (S)-2,3-epoxysqualene + oxidized [NADPH--hemoprotein reductase] + H2O + H(+) [RHEA:25282]
